DTTP biosynthesis in Tsukamurella paurometabola DSM 20162

Class: Pyrimidine metabolism. Proteins placed by automatic annotation (unreviewed entries).

Member: thymidylate synthase (EC 2.1.1.45). Genes: thyA (Tpau_1760, D5UM98)
  dUMP + (6R)-5,10-methylene-5,6,7,8-tetrahydrofolate = 7,8-dihydrofolate + dTMP [RHEA:12104]
